Path2Models BMID000000142164: Glycosphingolipid biosynthesis - ganglio series
Organism: Sphingomonas sp. MM-1
2 reactions and 1 gene.
The model assigns no subsystems; reactions are grouped by the KEGG pathway of their KEGG reaction, so a group may be only a fragment of its pathway. Arrows are two-way because the pipeline did not curate directions.

reaction | equation | compartment | EC | gene rule | PMID
MNXR56880_i: (N-Acetylneuraminyl)-galactosylglucosylceramide N-acetylgalactosaminyltransferase | H(+) + UDP + beta-D-GalNAc-(1->4)-[alpha-Neu5Ac-(2->3)]-beta-D-Gal-(1->4)-beta-D-Glc-(1<->1')-Cer <-> UDP-N-acetyl-alpha-D-galactosamine + alpha-N-acetylneuraminyl-(2->3)-alpha-D-galactosyl-(1->4)-beta-D-glucosyl-(1<->1)-ceramide | intracellular | 2.4.1.165, 2.4.1.92 | G432_02400 | -
MNXR59672_i: N-Acetyl-D-galactosaminyl-(N-acetylneuraminyl)-D-galactosyl-D- glucosylceramide N-acetylhexosaminohydrolase | H2O + beta-D-GalNAc-(1->4)-[alpha-Neu5Ac-(2->3)]-beta-D-Gal-(1->4)-beta-D-Glc-(1<->1')-Cer <-> N-acetyl-D-galactosamine + alpha-N-acetylneuraminyl-(2->3)-alpha-D-galactosyl-(1->4)-beta-D-glucosyl-(1<->1)-ceramide | intracellular | 3.2.1.52 | G432_02400 | -